S-adenosylmethioninamine biosynthesis in Erithacus rubecula

Class: Amine and polyamine biosynthesis. Proteins placed by automatic annotation (unreviewed entries).

Sub-pathway: S-adenosylmethioninamine from S-adenosyl-L-methionine
Step 1 of 1: adenosylmethionine decarboxylase (EC 4.1.1.50). Genes: Amd1 (ERIRUB_R06352, A0A7K7GZ67)
  S-adenosyl-L-methionine + H(+) = S-adenosyl 3-(methylsulfanyl)propylamine + CO2 [RHEA:15981]
